Organism: Streptomyces qinglanensis. Proteins placed by automatic annotation (unreviewed entries).

Sub-pathway: CoA from (R)-pantothenate
Step 1 of 5: pantothenate kinase (EC 2.7.1.33). Genes: coaX (SAMN05421870_115136, A0A1E7KD10), coaA (SAMN05421870_111204, A0A1H9VEN0)
  (R)-pantothenate + ATP = (R)-4'-phosphopantothenate + ADP + H(+) [RHEA:16373]
Step 3 of 5: phosphopantothenoylcysteine decarboxylase (EC 4.1.1.36); phosphopantothenate--cysteine ligase (CTP) (EC 6.3.2.5). Genes: coaBC (SAMN05421870_11630, A0A1H9W9U6)
  N-[(R)-4-phosphopantothenoyl]-L-cysteine + H(+) = (R)-4'-phosphopantetheine + CO2 [RHEA:16793]
  (R)-4'-phosphopantothenate + L-cysteine + CTP = N-[(R)-4-phosphopantothenoyl]-L-cysteine + CMP + diphosphate + H(+) [RHEA:19397]
Step 4 of 5: pantetheine-phosphate adenylyltransferase (EC 2.7.7.3). Genes: coaD (SAMN05421870_11380, A0A1H9VSG2)
  (R)-4'-phosphopantetheine + ATP + H(+) = 3'-dephospho-CoA + diphosphate [RHEA:19801]
Step 5 of 5: dephospho-CoA kinase (EC 2.7.1.24). Genes: coaE (SAMN05421870_101145, A0A1H9N6I2)
  3'-dephospho-CoA + ATP = ADP + CoA + H(+) [RHEA:18245]

Pathway: coenzyme A biosynthesis (cofactor biosynthesis) in Streptomyces qinglanensis.
